Pathway: One carbon pool by folate - Fodinisporobacter ferrooxydans
KEGG pathway ffe00670
Organism: Fodinisporobacter ferrooxydans (Prokaryotes > Bacteria > Bacilli > Fodinisporobacter)
Genes are placed on KEGG's reference pathway by orthology. The organism may not use every step.
Only part of this genome's gene assignments is listed here.
Class: Metabolism > Metabolism of cofactors and vitamins

## C1-unit interconversion, prokaryotes (module M00140, partly present)
(1) Tetrahydrofolate <=> 5,10-Methylenetetrahydrofolate. 5,10-Methylenetetrahydrofolate + Glycine + H2O <=> Tetrahydrofolate + L-Serine (R00945, EC 2.1.2.1). Catalysed by glycine hydroxymethyltransferase: LSG31_15510.
(2) 5,10-Methylenetetrahydrofolate <=> 5,10-Methenyltetrahydrofolate. 5,10-Methylenetetrahydrofolate + NADP+ <=> 5,10-Methenyltetrahydrofolate + NADPH (R01220, EC 1.5.1.5). Catalysed by methylenetetrahydrofolate dehydrogenase (NADP+) / methenyltetrahydrofolate cyclohydrolase: folD (LSG31_19925), folD (LSG31_21965).
(3) 5,10-Methenyltetrahydrofolate <=> 10-Formyltetrahydrofolate. 5,10-Methenyltetrahydrofolate + H2O <=> 10-Formyltetrahydrofolate + H+ (R01655, EC 3.5.4.9). Catalysed by methylenetetrahydrofolate dehydrogenase (NADP+) / methenyltetrahydrofolate cyclohydrolase: folD.
(4) 10-Formyltetrahydrofolate <=> Tetrahydrofolate. Reaction R00943.

## Further reactions
L-Methionine => S-Adenosyl-L-methionine. Orthophosphate + Diphosphate + S-Adenosyl-L-methionine <=> ATP + L-Methionine + H2O (R00177, EC 2.5.1.6). Catalysed by S-adenosylmethionine synthetase: metK (LSG31_04085).
5-Methyltetrahydrofolate <=> Tetrahydrofolate. 5-Methyltetrahydrofolate + L-Homocysteine <=> Tetrahydrofolate + L-Methionine (R00946, EC 2.1.1.13). Catalysed by 5-methyltetrahydrofolate--homocysteine methyltransferase: metH (LSG31_02135).
Tetrahydrofolate <=> 5,10-Methylenetetrahydrofolate. [Protein]-S8-aminomethyldihydrolipoyllysine + Tetrahydrofolate <=> Dihydrolipoylprotein + 5,10-Methylenetetrahydrofolate + Ammonia (R04125, EC 2.1.2.10). Catalysed by glycine cleavage system T protein (aminomethyltransferase): gcvT (LSG31_20060).
5,10-Methenyltetrahydrofolate => Folinic acid. Folinic acid <=> 5,10-Methenyltetrahydrofolate + H2O (R02300, EC 2.1.2.10). Catalysed by glycine cleavage system T protein (aminomethyltransferase): gcvT.
5,10-Methenyltetrahydrofolate => Tetrahydrofolate. 5'-Phosphoribosylglycinamide + 5,10-Methenyltetrahydrofolate + H2O <=> 5'-Phosphoribosyl-N-formylglycinamide + Tetrahydrofolate (R04326, EC 2.1.2.2). Catalysed by phosphoribosylglycinamide formyltransferase 1: purN (LSG31_08730).
10-Formyltetrahydrofolate => Tetrahydrofolate. 10-Formyltetrahydrofolate + H2O <=> Formate + Tetrahydrofolate (R00944, EC 3.5.1.10). Catalysed by formyltetrahydrofolate deformylase: purU (LSG31_22795).
10-Formyltetrahydrofolate <=> Tetrahydrofolate. 10-Formyltetrahydrofolate + 5'-Phosphoribosylglycinamide <=> Tetrahydrofolate + 5'-Phosphoribosyl-N-formylglycinamide (R04325, EC 2.1.2.2). Catalysed by phosphoribosylglycinamide formyltransferase 1: purN.
10-Formyltetrahydrofolate <=> Tetrahydrofolate. 10-Formyltetrahydrofolate + 1-(5'-Phosphoribosyl)-5-amino-4-imidazolecarboxamide <=> Tetrahydrofolate + 1-(5'-Phosphoribosyl)-5-formamido-4-imidazolecarboxamide (R04560, EC 2.1.2.3). Catalysed by phosphoribosylaminoimidazolecarboxamide formyltransferase / IMP cyclohydrolase: purH (LSG31_08735).

## Other genes on the map
lpdA (LSG31_08060): dihydrolipoyl dehydrogenase [K00382; EC 1.8.1.4]
lpdA (LSG31_18890): dihydrolipoyl dehydrogenase [K00382; EC 1.8.1.4]
lpdA (LSG31_21490): dihydrolipoyl dehydrogenase [K00382; EC 1.8.1.4]
gcvH (LSG31_15530): glycine cleavage system H protein [K02437]
gcvH (LSG31_17925): glycine cleavage system H protein [K02437]
